# Protein modification > targeting peptide maturation > mitochondrion > targeting peptid degrading peptidase (PreP)

Organism: Petunia axillaris
Source: MapMan bin assignment (PLAZA 5.0)

Genes assigned to this bin (1):
- Peaxi162Scf00016g01731

Identifier: 18.11.2.6
Parent bin: Protein modification > targeting peptide maturation > mitochondrion
